Organism: Oreotrochilus melanogaster. Proteins placed by automatic annotation (unreviewed entries).

Sub-pathway: (S)-lactate from pyruvate
Step 1 of 1: L-lactate dehydrogenase (EC 1.1.1.27). Genes: Ldha (OREMEL_R07361, A0A7L3N4C6), Ldhb (OREMEL_R11378, A0A7L3NEK0)
  (S)-lactate + NAD(+) = pyruvate + NADH + H(+) [RHEA:23444]

Pathway: pyruvate fermentation to lactate (fermentation) in Oreotrochilus melanogaster.
